S-adenosyl-L-methionine biosynthesis in Companilactobacillus kimchiensis

Class: Amino-acid biosynthesis. Proteins placed by automatic annotation (unreviewed entries).

Sub-pathway: S-adenosyl-L-methionine from L-methionine
Step 1 of 1: methionine adenosyltransferase (EC 2.5.1.6). Genes: metK (IV57_GL002309, A0A0R2LCU0)
  L-methionine + ATP + H2O = S-adenosyl-L-methionine + phosphate + diphosphate [RHEA:21080]
